Vitamin B6 metabolism - Nocardia asteroides
KEGG pathway nad00750
Organism: Nocardia asteroides (Prokaryotes > Bacteria > Actinomycetota > Nocardia)
Derived from the reference map by orthology, which does not show that the pathway is active here.
Class: Metabolism > Metabolism of cofactors and vitamins

Reactions
  2-Oxo-3-hydroxy-4-phosphobutanoate <=> O-Phospho-4-hydroxy-L-threonine. O-Phospho-4-hydroxy-L-threonine + 2-Oxoglutarate <=> 2-Oxo-3-hydroxy-4-phosphobutanoate + L-Glutamate (R05085, EC 2.6.1.52). Catalysed by phosphoserine aminotransferase: serC (NCTC11293_01457).
  Pyridoxine phosphate => Pyridoxal phosphate. Pyridoxine phosphate + Oxygen <=> Hydrogen peroxide + Pyridoxal phosphate (R00278, EC 1.4.3.5). Catalysed by pyridoxamine 5'-phosphate oxidase: pdxH (NCTC11293_01462).
  D-Ribose 5-phosphate + D-Glyceraldehyde 3-phosphate + L-Glutamine => Pyridoxal phosphate. D-Ribose 5-phosphate + D-Glyceraldehyde 3-phosphate + L-Glutamine <=> Pyridoxal phosphate + L-Glutamate + 3 H2O + Orthophosphate (R10089, EC 4.3.3.6). Catalysed by pyridoxal 5'-phosphate synthase pdxS subunit: pdxS (NCTC11293_05067); pyridoxal 5'-phosphate synthase pdxT subunit: pdxT (NCTC11293_05061).
  O-Phospho-4-hydroxy-L-threonine => 4-Hydroxy-L-threonine. O-Phospho-4-hydroxy-L-threonine + H2O <=> 4-Hydroxy-L-threonine + Orthophosphate (R05086, EC 4.2.3.1). Catalysed by threonine synthase: thrC (NCTC11293_01935).
  Pyridoxine <=> Pyridoxal. Pyridoxine + NADP+ <=> Pyridoxal + NADPH + H+ (R01708, EC 1.1.1.65). Catalysed by pyridoxine 4-dehydrogenase: ydbC (NCTC11293_05302).
  Pyridoxine <=> Pyridoxal. Pyridoxine + Oxygen <=> Pyridoxal + Hydrogen peroxide (R01711, EC 1.4.3.5). Catalysed by pyridoxamine 5'-phosphate oxidase: pdxH.
  Pyridoxamine phosphate => Pyridoxal phosphate. Pyridoxamine phosphate + H2O + Oxygen <=> Pyridoxal phosphate + Ammonia + Hydrogen peroxide (R00277, EC 1.4.3.5). Catalysed by pyridoxamine 5'-phosphate oxidase: pdxH.
  Pyridoxamine <=> Pyridoxal. Pyridoxamine + H2O + Oxygen <=> Pyridoxal + Ammonia + Hydrogen peroxide (R01710, EC 1.4.3.5). Catalysed by pyridoxamine 5'-phosphate oxidase: pdxH.

Compounds on the reference map, across all species
Pyridoxal phosphate; L-Glutamine; D-Ribose 5-phosphate; D-Glyceraldehyde 3-phosphate; Succinate semialdehyde; Pyridoxal; Glycolaldehyde; D-Erythrose 4-phosphate; Pyridoxine; Pyridoxamine; Pyridoxine phosphate; Pyridoxamine phosphate; 4-Pyridoxate; 4-Pyridoxolactone; 2-(Acetamidomethylene)succinate; 3-Hydroxy-2-methylpyridine-5-carboxylate; 4-Phospho-D-erythronate; 2-(Hydroxymethyl)-4-oxobutanoate; 3-Hydroxy-2-methylpyridine-4,5-dicarboxylate; 2-(Hydroxymethyl)-3-(acetamidomethylene)succinate; 3-Hydroxy-4-hydroxymethyl-2-methylpyridine-5-carboxylate; 2-Methyl-3-hydroxy-5-formylpyridine-4-carboxylate; Isopyridoxal; 5-Pyridoxolactone; 2-Oxo-3-hydroxy-4-phosphobutanoate; O-Phospho-4-hydroxy-L-threonine; 4-Hydroxy-L-threonine; 2-Amino-3-oxo-4-phosphonooxybutyrate; 3-Amino-2-oxopropyl phosphate

Modules complete in this genome
  Pyridoxal phosphate biosynthesis, R5P + glyceraldehyde-3P + glutamine => pyridoxal-P (M00916)

Related pathways
  Glycolysis / Gluconeogenesis; Pentose phosphate pathway; Glyoxylate and dicarboxylate metabolism; Butanoate metabolism; Thiamine metabolism
